Organism: Qipengyuania gaetbuli. Proteins placed by automatic annotation (unreviewed entries).

Sub-pathway: L-seryl-tRNA(Sec) from L-serine and tRNA(Sec)
Step 1 of 1: serine--tRNA ligase (EC 6.1.1.11). Genes: serS (GRI42_08715, A0A844Y008)
  tRNA(Sec) + L-serine + ATP = L-seryl-tRNA(Sec) + AMP + diphosphate + H(+) [RHEA:42580]
  tRNA(Ser) + L-serine + ATP = L-seryl-tRNA(Ser) + AMP + diphosphate + H(+) [RHEA:12292]

Pathway: selenocysteinyl-tRNA(Sec) biosynthesis (aminoacyl-trna biosynthesis) in Qipengyuania gaetbuli.
